A KEGG organism pathway
Organism: Catellatospora sp. IY07-71 (Prokaryotes > Bacteria > Actinomycetota > Catellatospora)
Derived from the reference map by orthology, which does not show that the pathway is active here.

## Reactions
  UDP-N-acetyl-alpha-D-glucosamine => UDP-N-acetyl-3-(1-carboxyvinyl)-D-glucosamine. Phosphoenolpyruvate + UDP-N-acetyl-alpha-D-glucosamine <=> UDP-N-acetyl-3-(1-carboxyvinyl)-D-glucosamine + Orthophosphate (R00660, EC 2.5.1.7). Catalysed by UDP-N-acetylglucosamine 1-carboxyvinyltransferase: murA_2 (CS0771_74660), murA_1 (CS0771_21750).
  UDP-N-acetyl-3-(1-carboxyvinyl)-D-glucosamine => UDP-N-acetylmuramate. UDP-N-acetylmuramate + NAD+ <=> UDP-N-acetyl-3-(1-carboxyvinyl)-D-glucosamine + NADH + H+ (R03191, EC 1.3.1.98). Catalysed by UDP-N-acetylmuramate dehydrogenase: murB (CS0771_09010).
  UDP-N-acetylmuramate => UDP-N-acetylmuramoyl-L-alanine. ATP + UDP-N-acetylmuramate + L-Alanine <=> ADP + Orthophosphate + UDP-N-acetylmuramoyl-L-alanine (R03193, EC 6.3.2.8). Catalysed by UDP-N-acetylmuramate--alanine ligase: murC (CS0771_73600).
  UDP-N-acetylmuramoyl-L-alanine => UDP-N-acetylmuramoyl-L-alanyl-D-glutamate. ATP + UDP-N-acetylmuramoyl-L-alanine + D-Glutamate <=> ADP + Orthophosphate + UDP-N-acetylmuramoyl-L-alanyl-D-glutamate (R02783, EC 6.3.2.9). Catalysed by UDP-N-acetylmuramoylalanine--D-glutamate ligase: murD (CS0771_73630).
  UDP-N-acetylmuramoyl-L-alanyl-gamma-D-glutamyl-L-lysine + D-Alanyl-D-alanine => UDPMurNAc(oyl-L-Ala-D-gamma-Glu-L-Lys-D-Ala-D-Ala). ATP + UDP-N-acetylmuramoyl-L-alanyl-gamma-D-glutamyl-L-lysine + D-Alanyl-D-alanine <=> ADP + Orthophosphate + UDPMurNAc(oyl-L-Ala-D-gamma-Glu-L-Lys-D-Ala-D-Ala) (R04573, EC 6.3.2.10). Catalysed by UDP-N-acetylmuramoyl-tripeptide--D-alanyl-D-alanine ligase: murF (CS0771_73650).
  UDPMurNAc(oyl-L-Ala-D-gamma-Glu-L-Lys-D-Ala-D-Ala) + di-trans,poly-cis-Undecaprenyl phosphate => MurAc(oyl-L-Ala-D-gamma-Glu-L-Lys-D-Ala-D-Ala)-diphospho-undecaprenol. UDPMurNAc(oyl-L-Ala-D-gamma-Glu-L-Lys-D-Ala-D-Ala) + di-trans,poly-cis-Undecaprenyl phosphate <=> UMP + MurAc(oyl-L-Ala-D-gamma-Glu-L-Lys-D-Ala-D-Ala)-diphospho-undecaprenol (R05629, EC 2.7.8.13). Catalysed by phospho-N-acetylmuramoyl-pentapeptide-transferase: mraY_1 (CS0771_64780), mraY_2 (CS0771_73640).
  MurAc(oyl-L-Ala-D-gamma-Glu-L-Lys-D-Ala-D-Ala)-diphospho-undecaprenol => Undecaprenyl-diphospho-N-acetylmuramoyl-(N-acetylglucosamine)-L-alanyl-gamma-D-glutamyl-L-lysyl-D-alanyl-D-alanine. MurAc(oyl-L-Ala-D-gamma-Glu-L-Lys-D-Ala-D-Ala)-diphospho-undecaprenol + UDP-N-acetyl-alpha-D-glucosamine <=> Undecaprenyl-diphospho-N-acetylmuramoyl-(N-acetylglucosamine)-L-alanyl-gamma-D-glutamyl-L-lysyl-D-alanyl-D-alanine + UDP (R05662, EC 2.4.1.227). Catalysed by UDP-N-acetylglucosamine--N-acetylmuramyl-(pentapeptide) pyrophosphoryl-undecaprenol N-acetylglucosamine transferase: murG (CS0771_73610).
  Undecaprenyl-diphospho-N-acetylmuramoyl-(N-acetylglucosamine)-L-alanyl-gamma-D-glutamyl-L-lysyl-D-alanyl-D-alanine => Undecaprenyl-diphospho-N-acetylmuramoyl-(N-acetylglucosamine)-L-alanyl-D-isoglutaminyl-L-lysyl-D-alanyl-D-alanine. ATP + Undecaprenyl-diphospho-N-acetylmuramoyl-(N-acetylglucosamine)-L-alanyl-gamma-D-glutamyl-L-lysyl-D-alanyl-D-alanine + Ammonia <=> ADP + Orthophosphate + Undecaprenyl-diphospho-N-acetylmuramoyl-(N-acetylglucosamine)-L-alanyl-D-isoglutaminyl-L-lysyl-D-alanyl-D-alanine (R05030, EC 6.3.5.13). Catalysed by lipid II isoglutaminyl synthase (glutamine-hydrolysing): CS0771_73730; lipid II isoglutaminyl synthase (glutamine-hydrolysing): CS0771_73720.
  UDP-N-acetylmuramoyl-L-alanyl-D-glutamate => UDP-N-acetylmuramoyl-L-alanyl-gamma-D-glutamyl-meso-2,6-diaminopimelate. ATP + UDP-N-acetylmuramoyl-L-alanyl-D-glutamate + meso-2,6-Diaminoheptanedioate <=> ADP + Orthophosphate + UDP-N-acetylmuramoyl-L-alanyl-gamma-D-glutamyl-meso-2,6-diaminopimelate (R02788, EC 6.3.2.13). Catalysed by UDP-N-acetylmuramoyl-L-alanyl-D-glutamate--2,6-diaminopimelate ligase: murE (CS0771_73660).
  UDP-N-acetylmuramoyl-L-alanyl-gamma-D-glutamyl-meso-2,6-diaminopimelate + D-Alanyl-D-alanine => UDP-N-acetylmuramoyl-L-alanyl-D-glutamyl-6-carboxy-L-lysyl-D-alanyl-D-alanine. ATP + UDP-N-acetylmuramoyl-L-alanyl-gamma-D-glutamyl-meso-2,6-diaminopimelate + D-Alanyl-D-alanine <=> ADP + Orthophosphate + UDP-N-acetylmuramoyl-L-alanyl-D-glutamyl-6-carboxy-L-lysyl-D-alanyl-D-alanine (R04617, EC 6.3.2.10). Catalysed by UDP-N-acetylmuramoyl-tripeptide--D-alanyl-D-alanine ligase: murF.
  UDP-N-acetylmuramoyl-L-alanyl-D-glutamyl-6-carboxy-L-lysyl-D-alanyl-D-alanine + di-trans,poly-cis-Undecaprenyl phosphate => Undecaprenyl-diphospho-N-acetylmuramoyl-L-alanyl-D-glutamyl-meso-2,6-diaminopimeloyl-D-alanyl-D-alanine. UDP-N-acetylmuramoyl-L-alanyl-D-glutamyl-6-carboxy-L-lysyl-D-alanyl-D-alanine + di-trans,poly-cis-Undecaprenyl phosphate <=> UMP + Undecaprenyl-diphospho-N-acetylmuramoyl-L-alanyl-D-glutamyl-meso-2,6-diaminopimeloyl-D-alanyl-D-alanine (R05630, EC 2.7.8.13). Catalysed by phospho-N-acetylmuramoyl-pentapeptide-transferase: mraY_1, mraY_2.
  Undecaprenyl-diphospho-N-acetylmuramoyl-L-alanyl-D-glutamyl-meso-2,6-diaminopimeloyl-D-alanyl-D-alanine => Undecaprenyl-diphospho-N-acetylmuramoyl-(N-acetylglucosamine)-L-alanyl-D-glutamyl-meso-2,6-diaminopimeloyl-D-alanyl-D-alanine. Undecaprenyl-diphospho-N-acetylmuramoyl-L-alanyl-D-glutamyl-meso-2,6-diaminopimeloyl-D-alanyl-D-alanine + UDP-N-acetyl-alpha-D-glucosamine <=> Undecaprenyl-diphospho-N-acetylmuramoyl-(N-acetylglucosamine)-L-alanyl-D-glutamyl-meso-2,6-diaminopimeloyl-D-alanyl-D-alanine + UDP (R05032, EC 2.4.1.227). Catalysed by UDP-N-acetylglucosamine--N-acetylmuramyl-(pentapeptide) pyrophosphoryl-undecaprenol N-acetylglucosamine transferase: murG.
  UDP-N-acetyl-3-(1-carboxyvinyl)-D-glucosamine => UDP-N-acetylmuramate. UDP-N-acetylmuramate + NADP+ <=> UDP-N-acetyl-3-(1-carboxyvinyl)-D-glucosamine + NADPH + H+ (R03192, EC 1.3.1.98). Catalysed by UDP-N-acetylmuramate dehydrogenase: murB.
  D-Alanine <=> D-Alanyl-D-alanine. ATP + 2 D-Alanine <=> ADP + Orthophosphate + D-Alanyl-D-alanine (R01150, EC 6.3.2.4). Catalysed by D-alanine-D-alanine ligase: ddl (CS0771_66130), ddlA_1 (CS0771_13120), ddlA_2 (CS0771_23150).
  di-trans,poly-cis-Undecaprenyl diphosphate => di-trans,poly-cis-Undecaprenyl phosphate. di-trans,poly-cis-Undecaprenyl diphosphate + H2O <=> di-trans,poly-cis-Undecaprenyl phosphate + Orthophosphate (R05627, EC 3.6.1.27). Catalysed by undecaprenyl-diphosphatase: uppP1 (CS0771_69340).

## Other genes on the map
  CS0771_73670: cell division protein [K03587; EC 3.4.16.4]
  pbpA (CS0771_12300): penicillin-binding protein A [K05364]
  CS0771_57440: hypothetical protein [K07258; EC 3.4.16.4]
  CS0771_10830: hypothetical protein [K07259; EC 3.4.16.4, 3.4.21.-]
  CS0771_61340: hypothetical protein [K07260; EC 3.4.17.14]

The pathway described above: Peptidoglycan biosynthesis - Catellatospora sp. IY07-71
KEGG pathway cati00550
Class: Metabolism > Glycan biosynthesis and metabolism

Peptidoglycan is a macromolecule made of long aminosugar strands cross-linked by short peptides. It forms the cell wall in bacteria surrounding the cytoplasmic membrane. The glycan strands are typically comprised of repeating N-acetylglucosamine (GlcNAc) and N-acetylmuramic acid (MurNAc) disaccharides. Each MurNAc is linked to a peptide of three to five amino acid residues. Disaccharide subunits are first assembled on the cytoplasmic side of the bacterial membrane on a polyisoprenoid anchor (lipid I and II). Polymerization of disaccharide subunits by transglycosylases and cross-linking of glycan strands by transpeptidases occur on the other side of the membrane. Bacterial cell wall biosynthesis inhibitors form a major class of antibiotics.
